Pathway: Bacterial chemotaxis - Moorella thermoacetica ATCC 39073
KEGG pathway mta02030
Organism: Moorella thermoacetica ATCC 39073 (Prokaryotes > Bacteria > Clostridia > Neomoorella)
The steps and any description are KEGG's general ones. This genome's genes are matched to them by orthology.
Class: Cellular Processes > Cell motility

Interactions and regulation (reference wiring, genes placed by orthology):
  Key: -> activation, -| inhibition, => induced expression, =| repressed expression, --- binding, -+- dissociation, ..> indirect effect, -/- lost interaction, ... state change.
  Moth_0742 [cheA] -> Moth_0803 [cheY]; Moth_0743 [cheB] (phosphorylation)
  Moth_0743 [cheB] -> Moth_0740 [mcp]/Moth_1487 [mcp]/Moth_2029 [mcp] (demethylation, inhibition)
  Moth_0740 [mcp]/Moth_1487 [mcp]/Moth_2029 [mcp] -> the complex of Moth_0741 [cheW] + Moth_0742 [cheA]
  Moth_0803 [cheY] ..> the complex of Moth_0784 [fliN]/Moth_0805 [fliN] + Moth_0804 [fliM] + Moth_0772 [fliG]
  Moth_0803 [cheY] -+- Moth_0802 [cheC]
  Moth_0802 [cheC] --- Moth_0800 [cheD]
  Moth_0800 [cheD] -> Moth_0740 [mcp]/Moth_1487 [mcp]/Moth_2029 [mcp]
  the complex of Moth_0784 [fliN]/Moth_0805 [fliN] + Moth_0804 [fliM] + Moth_0772 [fliG] ..> the complex of Moth_0459 [motA]/Moth_0781 [motA]/Moth_1740 [motA] + Moth_0458 [motB]/Moth_0782 [motB]/Moth_1741 [motB]
  Moth_0801 [cheR] -> Moth_0740 [mcp]/Moth_1487 [mcp]/Moth_2029 [mcp] (methylation, inhibition)
  Moth_0784 [fliN]/Moth_0805 [fliN] -| Moth_0803 [cheY] (dephosphorylation)
  D-Ribose -> Moth_0612 [rbsB]/Moth_0699 [rbsB]

Genes:
  Moth_0740: methyl-accepting chemotaxis sensory transducer [K03406]
  Moth_1487: methyl-accepting chemotaxis sensory transducer [K03406]
  Moth_2029: methyl-accepting chemotaxis sensory transducer [K03406]
  Moth_0612: monosaccharide ABC transporter substrate-binding protein, CUT2 family [K10439]
  Moth_0699: monosaccharide ABC transporter substrate-binding protein, CUT2 family [K10439]
  Moth_0742: CheA signal transduction histidine kinase [K03407; EC 2.7.13.3]
  Moth_0741: CheW protein [K03408]
  Moth_0803: response regulator receiver domain protein (CheY-like) [K03413]
  Moth_0802: CheC, inhibitor of MCP methylation [K03410]
  Moth_0743: response regulator receiver (CheY-like) modulated CheB methylesterase [K03412; EC 3.1.1.61, 3.5.1.44]
  Moth_0800: CheD [K03411; EC 3.5.1.44]
  Moth_0801: MCP methyltransferase, CheR-type [K00575; EC 2.1.1.80]
  Moth_0772: flagellar motor switch protein FliG [K02410]
  Moth_0804: flagellar motor switch protein FliM [K02416]
  Moth_0784: Flagellar motor switch FliN [K02417]
  Moth_0805: CheC, inhibitor of MCP methylation [K02417]
  Moth_0459: MotA/TolQ/ExbB proton channel [K02556]
  Moth_0781: MotA/TolQ/ExbB proton channel [K02556]
  Moth_1740: MotA/TolQ/ExbB proton channel [K02556]
  Moth_0458: OmpA/MotB [K02557]
  Moth_0782: OmpA/MotB [K02557]
  Moth_1741: OmpA/MotB [K02557]
